L-valine biosynthesis in Mycolicibacterium phlei DSM 43239 = CCUG 21000

Class: Amino-acid biosynthesis. Proteins placed by automatic annotation (unreviewed entries).

Sub-pathway: L-valine from pyruvate
Step 1 of 4: acetolactate synthase (EC 2.2.1.6). Genes: MPHL21000_20800 (A0A5N5US73), MPHL21000_19960 (A0A5N5UVR5), MPHL21000_09615 (A0A5N5V4J6), MPHL21000_09610 (A0A5N5V4M2)
  2 pyruvate + H(+) = (2S)-2-acetolactate + CO2 [RHEA:25249]
Step 2 of 4: ketol-acid reductoisomerase (NADP(+)) (EC 1.1.1.86); ketol-acid reductoisomerase [NAD(P)(+)] (EC 1.1.1.383). Genes: ilvC (MPHL21000_09605, A0A5N5V4L3)
  (2R)-2,3-dihydroxy-3-methylbutanoate + NADP(+) = (2S)-2-acetolactate + NADPH + H(+) [RHEA:22068]
  (2R,3R)-2,3-dihydroxy-3-methylpentanoate + NADP(+) = (S)-2-ethyl-2-hydroxy-3-oxobutanoate + NADPH + H(+) [RHEA:13493]
Step 3 of 4: dihydroxy-acid dehydratase (EC 4.2.1.9). Genes: ilvD (MPHL21000_08785, A0A5N5V4Y0), ilvD (MPHL21000_00040, A0A5N5VBX6)
  (2R)-2,3-dihydroxy-3-methylbutanoate = 3-methyl-2-oxobutanoate + H2O [RHEA:24809]
  (2R,3R)-2,3-dihydroxy-3-methylpentanoate = (S)-3-methyl-2-oxopentanoate + H2O [RHEA:27694]
Step 4 of 4: branched-chain-amino-acid transaminase (EC 2.6.1.42). Genes: MPHL21000_09150 (A0A5N5V557)
  L-leucine + 2-oxoglutarate = 4-methyl-2-oxopentanoate + L-glutamate [RHEA:18321]
  L-valine + 2-oxoglutarate = 3-methyl-2-oxobutanoate + L-glutamate [RHEA:24813]
  L-isoleucine + 2-oxoglutarate = (S)-3-methyl-2-oxopentanoate + L-glutamate [RHEA:24801]
